Organism: Paucimonas lemoignei. Proteins placed by automatic annotation (unreviewed entries).

Sub-pathway: (S)-dihydroorotate from bicarbonate
Step 1 of 3: carbamoyl-phosphate synthase (glutamine-hydrolyzing) (EC 6.3.5.5); glutaminase (EC 3.5.1.2). Genes: carA (EDC30_101612, A0A4R3I3M2)
  hydrogencarbonate + L-glutamine + 2 ATP + H2O = carbamoyl phosphate + L-glutamate + 2 ADP + phosphate + 2 H(+) [RHEA:18633]
  L-glutamine + H2O = L-glutamate + NH4(+) [RHEA:15889]
Step 1 of 3: carbamoyl-phosphate synthase (glutamine-hydrolyzing) (EC 6.3.5.5); carbamoyl-phosphate synthase (ammonia) (EC 6.3.4.16). Genes: carB (EDC30_101611, A0A4R3I256)
  hydrogencarbonate + L-glutamine + 2 ATP + H2O = carbamoyl phosphate + L-glutamate + 2 ADP + phosphate + 2 H(+) [RHEA:18633]
  hydrogencarbonate + NH4(+) + 2 ATP = carbamoyl phosphate + 2 ADP + phosphate + 2 H(+) [RHEA:18029]
Step 2 of 3: aspartate carbamoyltransferase (EC 2.1.3.2). Genes: pyrB (EDC30_10577, A0A4R3HUF8)
  carbamoyl phosphate + L-aspartate = N-carbamoyl-L-aspartate + phosphate + H(+) [RHEA:20013]
Step 3 of 3: dihydroorotase (EC 3.5.2.3). Genes: pyrC (EDC30_11672, A0A4R3HUL4)
  (S)-dihydroorotate + H2O = N-carbamoyl-L-aspartate + H(+) [RHEA:24296]

Sub-pathway: orotate from (S)-dihydroorotate (quinone route)
Step 1 of 1: dihydroorotate dehydrogenase (quinone) (EC 1.3.5.2). Genes: pyrD (EDC30_106205, A0A4R3HVS2)
  (S)-dihydroorotate + a quinone = orotate + a quinol [RHEA:30187]

Sub-pathway: UMP from orotate
Step 1 of 2: orotate phosphoribosyltransferase (EC 2.4.2.10). Genes: pyrE (EDC30_103174, A0A4R3HXH9)
  orotidine 5'-phosphate + diphosphate = orotate + 5-phospho-alpha-D-ribose 1-diphosphate [RHEA:10380]
Step 2 of 2: orotidine-5'-phosphate decarboxylase (EC 4.1.1.23). Genes: pyrF (EDC30_10738, A0A4R3HVI5)
  orotidine 5'-phosphate + H(+) = UMP + CO2 [RHEA:11596]

Pathway: UMP biosynthesis via de novo pathway (pyrimidine metabolism) in Paucimonas lemoignei.
